Butanoate metabolism in Lelliottia amnigena
Subsystem of Lelliottia_amnigena_S43_bc43_testmultiplegenomes (TheMEMOLab/SalmonMicrobialGenomeAtlas_SMGA), a genome-scale metabolic model of Lelliottia amnigena. It holds 5 reactions and 24 genes.

- (S)-3-hydroxybutanoyl-CoA(4-) <=> (R)-3-hydroxybutanoyl-CoA(4-) in the cytosol. (S)-3-Hydroxybutanoyl-coa[c] 3-epimerase, encoded by Lelliottia_amnigena_S43_bc43__testmultiplegenomes.RAST.CDS.2556 or Lelliottia_amnigena_S43_bc43__testmultiplegenomes.RAST.CDS.2559 or Lelliottia_amnigena_S43_bc43__testmultiplegenomes.RAST.CDS.2555 or Lelliottia_amnigena_S43_bc43__testmultiplegenomes.RAST.CDS.2558 or Lelliottia_amnigena_S43_bc43__testmultiplegenomes.RAST.CDS.4766 or Lelliottia_amnigena_S43_bc43__testmultiplegenomes.RAST.CDS.2557 or Lelliottia_amnigena_S43_bc43__testmultiplegenomes.RAST.CDS.4764 or Lelliottia_amnigena_S43_bc43__testmultiplegenomes.RAST.CDS.4769 or Lelliottia_amnigena_S43_bc43__testmultiplegenomes.RAST.CDS.4765.
- (S)-2-Acetolactate + H+ => (R)-Acetoin + CO2 in the cytosol. acetolactate decarboxylase (EC 4.1.1.5), encoded by Lelliottia_amnigena_S43_bc43__testmultiplegenomes.RAST.CDS.1668.
- R R 2 3 Butanediol + NAD+ <=> (R)-Acetoin + H+ + NADH in the cytosol. R R butanediol dehydrogenase (EC 1.1.1.4), encoded by Lelliottia_amnigena_S43_bc43__testmultiplegenomes.RAST.CDS.1665 or Lelliottia_amnigena_S43_bc43__testmultiplegenomes.RAST.CDS.1666.
- H2O + NAD+ + Succinic semialdehyde <=> 2 H+ + NADH + Succinate in the cytosol. succinate-semialdehyde dehydrogenase (NAD), reversible, encoded by Lelliottia_amnigena_S43_bc43__testmultiplegenomes.RAST.CDS.5455 or Lelliottia_amnigena_S43_bc43__testmultiplegenomes.RAST.CDS.1528 or Lelliottia_amnigena_S43_bc43__testmultiplegenomes.RAST.CDS.1529 or Lelliottia_amnigena_S43_bc43__testmultiplegenomes.RAST.CDS.5456 or Lelliottia_amnigena_S43_bc43__testmultiplegenomes.RAST.CDS.5454 or Lelliottia_amnigena_S43_bc43__testmultiplegenomes.RAST.CDS.1530 or Lelliottia_amnigena_S43_bc43__testmultiplegenomes.RAST.CDS.1527 or Lelliottia_amnigena_S43_bc43__testmultiplegenomes.RAST.CDS.1531.
- H2O + NADP+ + Succinic semialdehyde <=> 2 H+ + NADPH + Succinate in the cytosol. succinate-semialdehyde dehydrogenase (NADP), reversible, encoded by Lelliottia_amnigena_S43_bc43__testmultiplegenomes.RAST.CDS.4187 or Lelliottia_amnigena_S43_bc43__testmultiplegenomes.RAST.CDS.4186 or Lelliottia_amnigena_S43_bc43__testmultiplegenomes.RAST.CDS.4185 or Lelliottia_amnigena_S43_bc43__testmultiplegenomes.RAST.CDS.4188.

Genes: Lelliottia_amnigena_S43_bc43__testmultiplegenomes.RAST.CDS.2556, Lelliottia_amnigena_S43_bc43__testmultiplegenomes.RAST.CDS.2559, Lelliottia_amnigena_S43_bc43__testmultiplegenomes.RAST.CDS.2555, Lelliottia_amnigena_S43_bc43__testmultiplegenomes.RAST.CDS.2558, Lelliottia_amnigena_S43_bc43__testmultiplegenomes.RAST.CDS.4766, Lelliottia_amnigena_S43_bc43__testmultiplegenomes.RAST.CDS.2557, Lelliottia_amnigena_S43_bc43__testmultiplegenomes.RAST.CDS.4764, Lelliottia_amnigena_S43_bc43__testmultiplegenomes.RAST.CDS.4769, Lelliottia_amnigena_S43_bc43__testmultiplegenomes.RAST.CDS.4765, Lelliottia_amnigena_S43_bc43__testmultiplegenomes.RAST.CDS.1668, Lelliottia_amnigena_S43_bc43__testmultiplegenomes.RAST.CDS.1665, Lelliottia_amnigena_S43_bc43__testmultiplegenomes.RAST.CDS.1666, Lelliottia_amnigena_S43_bc43__testmultiplegenomes.RAST.CDS.5455, Lelliottia_amnigena_S43_bc43__testmultiplegenomes.RAST.CDS.1528, Lelliottia_amnigena_S43_bc43__testmultiplegenomes.RAST.CDS.1529, Lelliottia_amnigena_S43_bc43__testmultiplegenomes.RAST.CDS.5456, Lelliottia_amnigena_S43_bc43__testmultiplegenomes.RAST.CDS.5454, Lelliottia_amnigena_S43_bc43__testmultiplegenomes.RAST.CDS.1530, Lelliottia_amnigena_S43_bc43__testmultiplegenomes.RAST.CDS.1527, Lelliottia_amnigena_S43_bc43__testmultiplegenomes.RAST.CDS.1531, Lelliottia_amnigena_S43_bc43__testmultiplegenomes.RAST.CDS.4187, Lelliottia_amnigena_S43_bc43__testmultiplegenomes.RAST.CDS.4186, Lelliottia_amnigena_S43_bc43__testmultiplegenomes.RAST.CDS.4185, Lelliottia_amnigena_S43_bc43__testmultiplegenomes.RAST.CDS.4188